Molybdopterin biosynthesis in Eremomyces bilateralis CBS 781.70

Class: Cofactor biosynthesis. Proteins placed by automatic annotation (unreviewed entries).

Member: molybdopterin synthase (EC 2.8.1.12). Genes: cnxH (P152DRAFT_141831, A0A6G1FVN6)
  2 [molybdopterin-synthase sulfur-carrier protein]-C-terminal-Gly-aminoethanethioate + cyclic pyranopterin phosphate + H2O = molybdopterin + 2 [molybdopterin-synthase sulfur-carrier protein]-C-terminal Gly-Gly + 2 H(+) [RHEA:26333]
Member: molybdopterin molybdotransferase (EC 2.10.1.1); molybdopterin adenylyltransferase (EC 2.7.7.75). Genes: P152DRAFT_460651 (A0A6G1FXU9)
  adenylyl-molybdopterin + molybdate = Mo-molybdopterin + AMP + H(+) [RHEA:35047]
  molybdopterin + ATP + H(+) = adenylyl-molybdopterin + diphosphate [RHEA:31331]
Member: molybdopterin-synthase adenylyltransferase (EC 2.7.7.80); molybdopterin synthase sulfurtransferase (EC 2.8.1.11). Genes: uba4 (P152DRAFT_402972, A0A6G1FV25)
  [molybdopterin-synthase sulfur-carrier protein]-C-terminal Gly-Gly + ATP + H(+) = [molybdopterin-synthase sulfur-carrier protein]-C-terminal Gly-Gly-AMP + diphosphate [RHEA:43616]
  [molybdopterin-synthase sulfur-carrier protein]-C-terminal Gly-Gly-AMP + S-sulfanyl-L-cysteinyl-[cysteine desulfurase] + AH2 = [molybdopterin-synthase sulfur-carrier protein]-C-terminal-Gly-aminoethanethioate + L-cysteinyl-[cysteine desulfurase] + A + AMP + 2 H(+) [RHEA:48612]
Member: cyclic pyranopterin monophosphate synthase (EC 4.6.1.17); GTP 3',8-cyclase (EC 4.1.99.22). Genes: P152DRAFT_467131 (A0A6G1G0C5)
  (8S)-3',8-cyclo-7,8-dihydroguanosine 5'-triphosphate = cyclic pyranopterin phosphate + diphosphate [RHEA:49580]
  GTP + AH2 + S-adenosyl-L-methionine = (8S)-3',8-cyclo-7,8-dihydroguanosine 5'-triphosphate + 5'-deoxyadenosine + L-methionine + A + H(+) [RHEA:49576]
Other members. Genes: cnxG (P152DRAFT_175480, A0A6G1FTM7)
